A KEGG organism pathway
Organism: Streptomyces pristinaespiralis (Prokaryotes > Bacteria > Actinomycetota > Streptomyces)
Derived from the reference map by orthology, which does not show that the pathway is active here.

Reaction sequence 1:
1) L-Aspartate => 4-Phospho-L-aspartate. ATP + L-Aspartate <=> ADP + 4-Phospho-L-aspartate (R00480, EC 2.7.2.4). Catalysed by aspartate kinase: SPRI_3467, SPRI_3562.
2) 4-Phospho-L-aspartate => L-Aspartate 4-semialdehyde. L-Aspartate 4-semialdehyde + Orthophosphate + NADP+ <=> 4-Phospho-L-aspartate + NADPH + H+ (R02291, EC 1.2.1.11). Catalysed by aspartate-semialdehyde dehydrogenase: SPRI_3468, SPRI_3561, SPRI_4875.
3) L-Aspartate 4-semialdehyde <=> L-Homoserine. L-Homoserine + NAD+ <=> L-Aspartate 4-semialdehyde + NADH + H+ (R01773, EC 1.1.1.3). Catalysed by homoserine dehydrogenase: SPRI_2536. Alternatively: L-Homoserine + NADP+ <=> L-Aspartate 4-semialdehyde + NADPH + H+ (R01775, EC 1.1.1.3). Catalysed by homoserine dehydrogenase: SPRI_2536.
4) L-Homoserine => O-Phospho-L-homoserine. ATP + L-Homoserine <=> ADP + O-Phospho-L-homoserine (R01771, EC 2.7.1.39). Catalysed by homoserine kinase: SPRI_2534.
5) O-Phospho-L-homoserine => L-Threonine. O-Phospho-L-homoserine + H2O <=> L-Threonine + Orthophosphate (R01466, EC 4.2.3.1). Catalysed by threonine synthase: SPRI_2535, SPRI_2786, SPRI_4108.

Reaction sequence 2:
1) L-Aspartate => 4-Phospho-L-aspartate. Reaction R00480 (SPRI_3467, SPRI_3562), as in step 1 of reaction sequence 1.
2) 4-Phospho-L-aspartate => L-Aspartate 4-semialdehyde. Reaction R02291 (SPRI_3468, SPRI_3561, SPRI_4875), as in step 2 of reaction sequence 1.
3) L-Aspartate 4-semialdehyde => L-2,4-Diaminobutanoate. L-Glutamate + L-Aspartate 4-semialdehyde <=> 2-Oxoglutarate + L-2,4-Diaminobutanoate (R06977, EC 2.6.1.76). Catalysed by diaminobutyrate-2-oxoglutarate transaminase: SPRI_2107, SPRI_5649.
4) L-2,4-Diaminobutanoate => N(gamma)-Acetyldiaminobutyrate. L-2,4-Diaminobutanoate + Acetyl-CoA <=> N(gamma)-Acetyldiaminobutyrate + CoA (R06978, EC 2.3.1.178). Catalysed by L-2,4-diaminobutyric acid acetyltransferase: SPRI_5650.
5) N(gamma)-Acetyldiaminobutyrate => Ectoine. N(gamma)-Acetyldiaminobutyrate <=> H2O + Ectoine (R06979, EC 4.2.1.108). Catalysed by L-ectoine synthase: SPRI_0153, SPRI_0226, SPRI_5648, SPRI_7127, SPRI_7200.

Reaction sequence 3:
1) 3-Phospho-D-glycerate <=> 3-Phosphonooxypyruvate. 3-Phospho-D-glycerate + NAD+ <=> 3-Phosphonooxypyruvate + NADH + H+ (R01513, EC 1.1.1.95). Catalysed by D-3-phosphoglycerate dehydrogenase / 2-oxoglutarate reductase: SPRI_2355.
2) 3-Phosphonooxypyruvate <=> O-Phospho-L-serine. O-Phospho-L-serine + 2-Oxoglutarate <=> 3-Phosphonooxypyruvate + L-Glutamate (R04173, EC 2.6.1.52). Catalysed by phosphoserine aminotransferase: SPRI_4200.
3) O-Phospho-L-serine => L-Serine. O-Phospho-L-serine + H2O <=> L-Serine + Orthophosphate (R00582, EC 3.1.3.3). Catalysed by phosphoserine phosphatase: SPRI_3829, SPRI_5717.

Reaction sequence 4:
1) Glycine + Lipoylprotein <=> [Protein]-S8-aminomethyldihydrolipoyllysine + CO2 (R03425, EC 1.4.4.2). Catalysed by glycine cleavage system P protein (glycine dehydrogenase): SPRI_6182.
2) [Protein]-S8-aminomethyldihydrolipoyllysine + Tetrahydrofolate <=> Dihydrolipoylprotein + 5,10-Methylenetetrahydrofolate + Ammonia (R04125, EC 2.1.2.10). Catalysed by glycine cleavage system T protein (aminomethyltransferase): SPRI_2402.
3) Dihydrolipoylprotein => Lipoylprotein. Dihydrolipoylprotein + NAD+ <=> Lipoylprotein + NADH + H+ (R03815, EC 1.8.1.4). Catalysed by dihydrolipoyl dehydrogenase: SPRI_0819, SPRI_1688, SPRI_5319.
4) From the substrate of step 2: Glycine + Tetrahydrofolate => Ammonia + 5,10-Methylenetetrahydrofolate. Glycine + Tetrahydrofolate + NAD+ <=> 5,10-Methylenetetrahydrofolate + Ammonia + CO2 + NADH + H+ (R01221, EC 1.4.1.27). Catalysed by glycine cleavage system P protein (glycine dehydrogenase): SPRI_6182; dihydrolipoyl dehydrogenase: SPRI_0819, SPRI_1688, SPRI_5319; glycine cleavage system T protein (aminomethyltransferase): SPRI_2402; glycine cleavage system H protein: SPRI_2403.

Reaction sequence 5:
1) L-Serine + L-Homocysteine => L-Cystathionine. L-Serine + L-Homocysteine <=> L-Cystathionine + H2O (R01290, EC 4.2.1.22). Catalysed by cystathionine beta-synthase: SPRI_4467.
2) L-Cystathionine <=> L-Cysteine. L-Cystathionine + H2O <=> L-Cysteine + Ammonia + 2-Oxobutanoate (R01001, EC 4.4.1.1). Catalysed by cystathionine gamma-lyase: SPRI_3832.

Reaction sequence 6 (genes listed for only part of it):
1) Betaine => N,N-Dimethylglycine. Reaction R13016. No gene is listed for this step.
2) N,N-Dimethylglycine => Sarcosine. Reaction R01564 or R01565 or R13028. No gene is listed for this step.
3) Sarcosine => Glycine. Sarcosine + H2O + Oxygen <=> Glycine + Formaldehyde + Hydrogen peroxide (R00610, EC 1.5.3.1). Catalysed by sarcosine oxidase: SPRI_0286, SPRI_7067.
4) Glycine <=> L-Serine. 5,10-Methylenetetrahydrofolate + Glycine + H2O <=> Tetrahydrofolate + L-Serine (R00945, EC 2.1.2.1). Catalysed by glycine hydroxymethyltransferase: SPRI_2404, SPRI_2526, SPRI_3049.
5) L-Serine => Pyruvate. L-Serine <=> Pyruvate + Ammonia (R00220, EC 4.3.1.17, 4.3.1.19). Catalysed by L-serine dehydratase: SPRI_2405; threonine dehydratase: SPRI_2926.

Further reactions:
- Betaine aldehyde => Betaine. Betaine aldehyde + NAD+ + H2O <=> Betaine + NADH + 2 H+ (R02565, EC 1.2.1.8). Catalysed by betaine-aldehyde dehydrogenase: SPRI_2218, SPRI_2229, SPRI_3059.
- Betaine aldehyde => Betaine. Betaine aldehyde + NADP+ + H2O <=> Betaine + NADPH + 2 H+ (R02566, EC 1.2.1.8). Catalysed by betaine-aldehyde dehydrogenase: SPRI_2218, SPRI_2229, SPRI_3059.
- L-2,4-Diaminobutanoate => 1,3-Diaminopropane. L-2,4-Diaminobutanoate <=> 1,3-Diaminopropane + CO2 (R07650, EC 4.1.1.86). Catalysed by L-2,4-diaminobutyrate decarboxylase: SPRI_5511.
- Ectoine => 5-Hydroxyectoine. Ectoine + 2-Oxoglutarate + Oxygen <=> 5-Hydroxyectoine + Succinate + CO2 (R08050, EC 1.14.11.55). Catalysed by ectoine hydroxylase: SPRI_5647.
- L-Threonine <=> Glycine. L-Threonine <=> Glycine + Acetaldehyde (R00751, EC 4.1.2.48). Catalysed by threonine aldolase: SPRI_6400.
- Glycine => Glyoxylate. Glycine + H2O + Oxygen <=> Glyoxylate + Ammonia + Hydrogen peroxide (R00366, EC 1.4.3.3). Catalysed by D-amino-acid oxidase: SPRI_1011.
- Glycine <=> L-2-Amino-3-oxobutanoic acid. Acetyl-CoA + Glycine <=> CoA + L-2-Amino-3-oxobutanoic acid (R00371, EC 2.3.1.29). Catalysed by glycine C-acetyltransferase: SPRI_0456.
- Glycine <=> L-Allothreonine. L-Allothreonine <=> Glycine + Acetaldehyde (R06171, EC 4.1.2.48). Catalysed by threonine aldolase: SPRI_6400.
- L-Threonine => 2-Oxobutanoate. L-Threonine <=> 2-Oxobutanoate + Ammonia (R00996, EC 4.3.1.19). Catalysed by threonine dehydratase: SPRI_2926.
- L-Threonine => L-2-Amino-3-oxobutanoic acid. L-Threonine + NAD+ <=> L-2-Amino-3-oxobutanoic acid + NADH + H+ (R01465, EC 1.1.1.103). Catalysed by threonine 3-dehydrogenase: SPRI_0457.
- L-Serine <=> D-Serine (R00589, EC 5.1.1.10). Catalysed by amino-acid racemase: SPRI_4483.
- L-Serine => L-Cysteine. L-Serine + Hydrogen sulfide <=> L-Cysteine + H2O (R00891, EC 4.2.1.22). Catalysed by cystathionine beta-synthase: SPRI_4467.
- L-Serine => Phosphatidylserine. CDP-diacylglycerol + L-Serine <=> CMP + Phosphatidylserine (R01800, EC 2.7.8.8). Catalysed by CDP-diacylglycerol---serine O-phosphatidyltransferase: SPRI_1336.
- L-Serine => L-Tryptophan. L-Serine + Indoleglycerol phosphate <=> L-Tryptophan + D-Glyceraldehyde 3-phosphate + H2O (R02722, EC 4.2.1.20). Catalysed by tryptophan synthase alpha chain: SPRI_0227, SPRI_5472, SPRI_7126; tryptophan synthase beta chain: SPRI_5471.
- D-Glycerate => 2-Phospho-D-glycerate. D-Glycerate + ATP <=> 2-Phospho-D-glycerate + ADP (R08572, EC 2.7.1.165). Catalysed by glycerate 2-kinase: SPRI_1343, SPRI_5354.
- 2-Phospho-D-glycerate <=> 3-Phospho-D-glycerate (R01518, EC 5.4.2.11). Catalysed by 2,3-bisphosphoglycerate-dependent phosphoglycerate mutase: SPRI_4058.

The pathway described above: Glycine, serine and threonine metabolism - Streptomyces pristinaespiralis
KEGG pathway spri00260
Class: Metabolism > Amino acid metabolism

Serine is derived from 3-phospho-D-glycerate, an intermediate of glycolysis, and glycine is derived from serine. Threonine is an essential amino acid, which animals cannot synthesize. In bacteria and plants, threonine is derived from aspartate.

Modules complete in this genome:
- Serine biosynthesis, glycerate-3P => serine (M00020)
- Ectoine biosynthesis, aspartate => ectoine (M00033)
- Cysteine biosynthesis, homocysteine + serine => cysteine (M00338)
- Threonine biosynthesis, aspartate => homoserine => threonine (M00018)
- Glycine cleavage system (M00621)
